Polypeptide chain elongation in Pseudoxanthomonas suwonensis 11-1

Class: Protein biosynthesis. Proteins placed by automatic annotation (unreviewed entries).

Other members. Genes: efp (Psesu_1208, E6WSA7)
